Hydrogen sulfide biosynthesis in Ascidiaceihabitans donghaensis

Class: Sulfur metabolism. Proteins placed by automatic annotation (unreviewed entries).

Sub-pathway: sulfite from sulfate
Step 1 of 3: sulfate adenylyltransferase (EC 2.7.7.4); adenylyl-sulfate kinase (EC 2.7.1.25). Genes: sat (ASD8599_00882, A0A2R8BAP8)
  sulfate + ATP + H(+) = adenosine 5'-phosphosulfate + diphosphate [RHEA:18133]
  adenosine 5'-phosphosulfate + ATP = 3'-phosphoadenylyl sulfate + ADP + H(+) [RHEA:24152]
